Coenzyme A biosynthesis in Agaricicola taiwanensis

Class: Cofactor biosynthesis. Proteins placed by automatic annotation (unreviewed entries).

Sub-pathway: CoA from (R)-pantothenate
Step 1 of 5: pantothenate kinase (EC 2.7.1.33). Genes: coaA (GCM10007276_02660, A0A8J2YF96)
  (R)-pantothenate + ATP = (R)-4'-phosphopantothenate + ADP + H(+) [RHEA:16373]
Step 3 of 5: phosphopantothenoylcysteine decarboxylase (EC 4.1.1.36); phosphopantothenate--cysteine ligase (CTP) (EC 6.3.2.5). Genes: coaBC (GCM10007276_03330, A0A8J2VMY4)
  N-[(R)-4-phosphopantothenoyl]-L-cysteine + H(+) = (R)-4'-phosphopantetheine + CO2 [RHEA:16793]
  (R)-4'-phosphopantothenate + L-cysteine + CTP = N-[(R)-4-phosphopantothenoyl]-L-cysteine + CMP + diphosphate + H(+) [RHEA:19397]
Step 4 of 5: pantetheine-phosphate adenylyltransferase (EC 2.7.7.3). Genes: coaD (GCM10007276_22510, A0A8J2YI97)
  (R)-4'-phosphopantetheine + ATP + H(+) = 3'-dephospho-CoA + diphosphate [RHEA:19801]
Step 5 of 5: dephospho-CoA kinase (EC 2.7.1.24). Genes: coaE (GCM10007276_02500, A0A8J2VFT4)
  3'-dephospho-CoA + ATP = ADP + CoA + H(+) [RHEA:18245]
